# Protein homeostasis > ubiquitin-proteasome system > N-degron pathways > Pro/N-degron pathway > GID ubiquitination complex > N-recognin component GID4/GID10

Organism: Cucumis sativus
Source: MapMan bin assignment (MapMan store resource 536)

Genes assigned to this bin (1):
- csav3_4g025180

Identifier: 19.2.1.3.1.4
Parent bin: Protein homeostasis > ubiquitin-proteasome system > N-degron pathways > Pro/N-degron pathway > GID ubiquitination complex
